Glutathione metabolism in Tenebrionibacter intestinalis

Class: Sulfur metabolism. Proteins placed by automatic annotation (unreviewed entries).

Member: gamma-glutamyltransferase (EC 2.3.2.2); glutathione gamma-glutamate hydrolase (EC 3.4.19.13). Genes: ggt (JJB97_15105, A0A8K0V369)
  an N-terminal (5-L-glutamyl)-[peptide] + an alpha-amino acid = 5-L-glutamyl amino acid + an N-terminal L-alpha-aminoacyl-[peptide] [RHEA:23904]
  glutathione + H2O = L-cysteinylglycine + L-glutamate [RHEA:28807]
  an S-substituted glutathione + H2O = an S-substituted L-cysteinylglycine + L-glutamate [RHEA:59468]
